Organism: Flavimaricola marinus. Proteins placed by automatic annotation (unreviewed entries).

Sub-pathway: betaine aldehyde from choline (cytochrome c reductase route)
Step 1 of 1: choline dehydrogenase (EC 1.1.99.1). Genes: betA (LOM8899_02691, A0A238LFZ9)
  choline + A = betaine aldehyde + AH2 [RHEA:17433]

Not placed at a step:
Other members. Genes: betI_2 (LOM8899_02694, A0A238LFY1)

Pathway: betaine biosynthesis via choline pathway (amine and polyamine biosynthesis) in Flavimaricola marinus.
